Pectin degradation in Gossypium laxum

Class: Glycan metabolism. Proteins placed by automatic annotation (unreviewed entries).

Sub-pathway: 2-dehydro-3-deoxy-D-gluconate from pectin
Step 1 of 5: pectinesterase (EC 3.1.1.11). Genes: Golax_015681 (A0A7J8YUV2), Golax_015925 (A0A7J8YWX0), Golax_016476 (A0A7J8YYK3), Golax_017480 (A0A7J8Z0C8), Golax_017859 (A0A7J8Z1H9), Golax_019787 (A0A7J8Z7I9), Golax_019824 (A0A7J8Z7M7), Golax_019823 (A0A7J8Z8B7), Golax_019788 (A0A7J8Z8W1), Golax_023996 (A0A7J8ZAR8), Golax_024413 (A0A7J8ZC04), Golax_009909 (A0A7J8ZGB1), Golax_010632 (A0A7J8ZHV9), Golax_011445 (A0A7J8ZKL2), Golax_012410 (A0A7J8ZP34), Golax_013087 (A0A7J8ZQP3), Golax_013278 (A0A7J8ZR48), Golax_013085 (A0A7J8ZS15), Golax_013863 (A0A7J8ZTH3), Golax_013628 (A0A7J8ZTP7), Golax_014082 (A0A7J8ZTT1), Golax_014081 (A0A7J8ZU16), Golax_015283 (A0A7J8ZXG1), Golax_015453 (A0A7J8ZY87), Golax_005107 (A0A7J8ZZQ5), Golax_005470 (A0A7J9A0V6), Golax_005685 (A0A7J9A1W9), Golax_005640 (A0A7J9A202), Golax_006203 (A0A7J9A340), Golax_006365 (A0A7J9A3U6), Golax_006206 (A0A7J9A4K2), Golax_007074 (A0A7J9A5N5), Golax_007073 (A0A7J9A5W2), Golax_007072 (A0A7J9A766), Golax_007834 (A0A7J9A816), Golax_007832 (A0A7J9A839), Golax_007833 (A0A7J9A8K9), Golax_008213 (A0A7J9A9E2), Golax_008036 (A0A7J9AA58), Golax_003478 (A0A7J9AFJ1), Golax_004066 (A0A7J9AJ67), Golax_004291 (A0A7J9AJU2), Golax_021415 (A0A7J9AL86), Golax_021043 (A0A7J9ALP4), Golax_021954 (A0A7J9AMN8), Golax_000873 (A0A7J9AUZ6), Golax_001426 (A0A7J9AWS7), Golax_001447 (A0A7J9AWU9), Golax_023126 (A0A7J9B0C0), Golax_025657 (A0A7J9B3C1), Golax_023162 (A0A7J9B4U7)
  [(1->4)-alpha-D-galacturonosyl methyl ester](n) + n H2O = [(1->4)-alpha-D-galacturonosyl](n) + n methanol + n H(+) [RHEA:22380]

Not placed at a step:
Other members. Genes: Golax_016006 (A0A7J8YVV5), Golax_015734 (A0A7J8YWL7), Golax_016545 (A0A7J8YXN9), Golax_016782 (A0A7J8YYV2), Golax_017278 (A0A7J8Z0D8), Golax_017639 (A0A7J8Z0U2), Golax_018515 (A0A7J8Z3S0), Golax_018795 (A0A7J8Z4G8), Golax_019458 (A0A7J8Z6I7), Golax_019767 (A0A7J8Z7C4), Golax_019660 (A0A7J8Z7Q4), Golax_025028 (A0A7J8ZDW0), Golax_024978 (A0A7J8ZED8), Golax_010724 (A0A7J8ZI74), Golax_011070 (A0A7J8ZJG5), Golax_011568 (A0A7J8ZKU5), Golax_012507 (A0A7J8ZNS0), Golax_012801 (A0A7J8ZPP0), Golax_014251 (A0A7J8ZU63), Golax_015061 (A0A7J8ZWP0), Golax_005847 (A0A7J9A1Z2), Golax_005684 (A0A7J9A2Y1), Golax_006204 (A0A7J9A2Z6), Golax_006150 (A0A7J9A366), Golax_006629 (A0A7J9A4D4), Golax_006631 (A0A7J9A4E0), Golax_006630 (A0A7J9A4Y2), Golax_008678 (A0A7J9AAT1), Golax_008924 (A0A7J9ABE8), Golax_009074 (A0A7J9ABV9), Golax_009112 (A0A7J9AC02), Golax_009610 (A0A7J9ADJ0), Golax_003477 (A0A7J9AFQ3), Golax_004099 (A0A7J9AHM8), Golax_004267 (A0A7J9AI93), Golax_020758 (A0A7J9AJ23), Golax_021745 (A0A7J9AM28), Golax_022256 (A0A7J9AP49), Golax_002855 (A0A7J9ASX1), Golax_000505 (A0A7J9ATX6), Golax_000511 (A0A7J9AUC0), Golax_000894 (A0A7J9AV47), Golax_001046 (A0A7J9AVL0), Golax_000513 (A0A7J9AVW0), Golax_000085 (A0A7J9B023), Golax_000083 (A0A7J9B1Q4)
